UMP biosynthesis via de novo pathway in Rhodanobacter thiooxydans

Class: Pyrimidine metabolism. Proteins placed by automatic annotation (unreviewed entries).

Sub-pathway: (S)-dihydroorotate from bicarbonate
Step 1 of 3: carbamoyl-phosphate synthase (glutamine-hydrolyzing) (EC 6.3.5.5); glutaminase (EC 3.5.1.2). Genes: carA (RHOFW104T7_17475, A0A154QEG4)
  hydrogencarbonate + L-glutamine + 2 ATP + H2O = carbamoyl phosphate + L-glutamate + 2 ADP + phosphate + 2 H(+) [RHEA:18633]
  L-glutamine + H2O = L-glutamate + NH4(+) [RHEA:15889]
Step 1 of 3: carbamoyl-phosphate synthase (glutamine-hydrolyzing) (EC 6.3.5.5); carbamoyl-phosphate synthase (ammonia) (EC 6.3.4.16). Genes: carB (RHOFW104T7_17480, A0A154QEG7)
  hydrogencarbonate + L-glutamine + 2 ATP + H2O = carbamoyl phosphate + L-glutamate + 2 ADP + phosphate + 2 H(+) [RHEA:18633]
  hydrogencarbonate + NH4(+) + 2 ATP = carbamoyl phosphate + 2 ADP + phosphate + 2 H(+) [RHEA:18029]
Step 2 of 3: aspartate carbamoyltransferase (EC 2.1.3.2). Genes: pyrB (RHOFW104T7_04135, A0A154QNB5)
  carbamoyl phosphate + L-aspartate = N-carbamoyl-L-aspartate + phosphate + H(+) [RHEA:20013]
Step 3 of 3: dihydroorotase (EC 3.5.2.3). Genes: pyrC (RHOFW104T7_07400, A0A154QLK1)
  (S)-dihydroorotate + H2O = N-carbamoyl-L-aspartate + H(+) [RHEA:24296]

Sub-pathway: orotate from (S)-dihydroorotate (quinone route)
Step 1 of 1: dihydroorotate dehydrogenase (quinone) (EC 1.3.5.2). Genes: pyrD (RHOFW104T7_00375, A0A154QF14)
  (S)-dihydroorotate + a quinone = orotate + a quinol [RHEA:30187]

Sub-pathway: UMP from orotate
Step 1 of 2: orotate phosphoribosyltransferase (EC 2.4.2.10). Genes: pyrE (RHOFW104T7_05190, A0A154QLJ8)
  orotidine 5'-phosphate + diphosphate = orotate + 5-phospho-alpha-D-ribose 1-diphosphate [RHEA:10380]
Step 2 of 2: orotidine-5'-phosphate decarboxylase (EC 4.1.1.23). Genes: pyrF (RHOFW104T7_05730, A0A154QLA9)
  orotidine 5'-phosphate + H(+) = UMP + CO2 [RHEA:11596]
